MAPK signaling pathway - yeast - Mycosarcoma maydis
KEGG pathway uma04011
Organism: Mycosarcoma maydis (Eukaryotes > Fungi > Basidiomycetes > Ustilaginomycetes)
Projected from a reference pathway through KEGG orthologs, so not all of it need apply to this organism.
Only part of this genome's gene assignments is listed here.
Class: Environmental Information Processing > Signal transduction

## Interactions and regulation (reference wiring, genes placed by orthology)
* Key: -> activation, -| inhibition, => induced expression, =| repressed expression, --- binding, -+- dissociation, ..> indirect effect, -/- lost interaction, ... state change.
* UMAG_00295 [CDC42] -> the complex of UMAG_12272 [PAK1] + UMAG_10145 [CLA4]
* UMAG_12272 [PAK1] -> UMAG_04258 [STE11] (phosphorylation)
* UMAG_04258 [STE11] -> UMAG_01514 [STE7] (phosphorylation)
* UMAG_01514 [STE7] -> UMAG_02331 [ERK]/UMAG_03305 [ERK] (phosphorylation)
* UMAG_10534 [PTP2_3] -| UMAG_02331 [ERK]/UMAG_03305 [ERK] (dephosphorylation)
* UMAG_00703 [GNB1] -> the complex of UMAG_12272 [PAK1] + UMAG_10145 [CLA4]
* UMAG_05022 [PDPK1] -> UMAG_15023 [PRKCA] (phosphorylation)
* UMAG_15023 [PRKCA] -> UMAG_01662 [BCK1] (phosphorylation)
* UMAG_01662 [BCK1] -> UMAG_10855 [MKK1_2] (phosphorylation)
* UMAG_10855 [MKK1_2] -> UMAG_10107 [MAPK7] (phosphorylation)
* UMAG_10107 [MAPK7] -| UMAG_00277 [MIH1] (indirect effect)
* UMAG_00277 [MIH1] -> UMAG_10705 [CDC28] (dephosphorylation)
* UMAG_10534 [PTP2_3] -| UMAG_10107 [MAPK7] (dephosphorylation)
* UMAG_15070 [ROM1_2] -> UMAG_05734 [RHOA]
* UMAG_05734 [RHOA] -> UMAG_15023 [PRKCA]
* UMAG_00295 [CDC42] -> the complex of UMAG_10145 [CLA4] + UMAG_12272 [PAK1]
* the complex of UMAG_10145 [CLA4] + UMAG_12272 [PAK1] -> UMAG_04258 [STE11] (phosphorylation)
* UMAG_04258 [STE11] -> UMAG_15092 [PBS2] (phosphorylation)
* UMAG_15092 [PBS2] -> UMAG_02357 [P38] (phosphorylation)
* UMAG_02357 [P38] -| UMAG_15057 [PRMT5] (phosphorylation)
* UMAG_15057 [PRMT5] -| UMAG_06337 [SWE1]
* UMAG_06337 [SWE1] -| UMAG_10705 [CDC28] (phosphorylation)
* UMAG_01544 [SSK2] -> UMAG_15092 [PBS2] (phosphorylation)
* UMAG_01391 [PTC1] -| UMAG_02357 [P38] (dephosphorylation)
* UMAG_10534 [PTP2_3] -| UMAG_02357 [P38] (dephosphorylation)
* UMAG_00295 [CDC42] -> UMAG_12272 [PAK1]; UMAG_01366 [YWHAE]
* UMAG_01366 [YWHAE] -> UMAG_12272 [PAK1]

## Genes
* UMAG_00555: putative glycerol-3-phosphate dehydrogenase (NAD) [K00006; EC 1.1.1.8]
* UMAG_01639: putative 1,3-beta-glucan synthase [K00706; EC 2.4.1.34]
* UMAG_06103: hypothetical protein [K00888; EC 2.7.1.67]
* UMAG_03809: hypothetical protein [K00889; EC 2.7.1.68]
* UMAG_00274: putative casein kinase I [K02218; EC 2.7.11.1]
* UMAG_15057: hypothetical protein [K02516; EC 2.1.1.320]
* UMAG_00277: hypothetical protein [K02555; EC 3.1.3.48]
* UMAG_15023: putative protein kinase C [K02677; EC 2.7.11.13]
* UMAG_06337: wee1 kinase [K03114; EC 2.7.11.1]
* UMAG_02331: MAP kinase [K04371; EC 2.7.11.24]
* UMAG_03305: mitogen-activated serine/threonine-protein kinase [K04371; EC 2.7.11.24]
* UMAG_00295: Rho family GTPase CDC42 [K04393]
* UMAG_12272: Ste20-like protein kinase with effect on mating [K04409; EC 2.7.11.1]
* UMAG_02357: putative mitogen-activated protein kinase HOG1 [K04441; EC 2.7.11.24]
* UMAG_10107: putative mitogen-activated serine/threonine-protein kinase SLT2 [K04464; EC 2.7.11.24]
* UMAG_05734: Rho family GTPase RHO1 [K04513]
* UMAG_00703: G-protein beta subunit Bpp1 [K04536]
* UMAG_10705: cyclin-dependent serine/threonine-protein kinase [K04563; EC 2.7.11.22]
* UMAG_05022: hypothetical protein [K06276; EC 2.7.11.1]
* UMAG_01366: putative 14-3-3 family protein BMH1 [K06630]
* UMAG_10855: hypothetical protein [K08294; EC 2.7.12.2]
* UMAG_00663: putative NEDD4 family E3 ubiquitin-protein ligase [K10591; EC 2.3.2.26]
* UMAG_01514: Dual specificity protein kinase FUZ7 [K11226; EC 2.7.12.2]
* UMAG_15092: putative mitogen-activated protein kinase kinase [K11227; EC 2.7.12.2]
* UMAG_04258: MAPKK kinase [K11228; EC 2.7.11.25]
* UMAG_01662: hypothetical protein [K11229; EC 2.7.11.25]
* UMAG_01544: hypothetical protein [K11230; EC 2.7.11.25]
* UMAG_01391: hypothetical protein [K19704; EC 3.1.3.16]
* UMAG_10534: hypothetical protein [K19806; EC 3.1.3.48]
* UMAG_10145: p21-activated kinase [K19833; EC 2.7.11.1]
* UMAG_15070: putative Rho family guanine nucleotide exchange factor [K19842]
